IL1 signaling
Organism: Rattus norvegicus. WikiPathways WP195.
This pathway was inferred from Homo sapiens pathway WP195.gpml (WP195_r141560) with a 95.0% conversion rate.
Classified as: signaling pathway in the adaptive immune response; interleukin-1 signaling pathway; oxidative phosphorylation pathway; Interleukin mediated signaling pathway

The IL-1 family of cytokines currently consists of 11 members which are encoded by distinct genes and includes IL-1α, IL-1β, and the IL-1 Receptor antagonist (IL-1RA). The major role of IL-1 type cytokines is to control pro-inflammatory reactions in response to tissue injury - either due to pathogen-associated molecular patterns (PAMPs) or Danger associated molecular patterns (DAMPs). Interleukin-1 (IL-1), which includes IL-1α and IL-1β, plays a crucial role in many auto inflammatory diseases. IL- 1α and IL-1β are produced predominantly by macrophages and monocytes, and to a lesser extent by other cell types such as epithelial cells endothelial cells and fibroblasts. IL-1 alpha, is a membrane anchored protein which signals through autocrine or juxtracrine mechanisms where as the soluble IL-1β acts in a paracrine or systemic manner. Significant progress has been achieved in the study of the signaling events mediated by IL-1 and the processes they control. Involvement of IL-1α or IL-1β in host responses to infections caused by intracellular microorganisms such as Mycobacterium tuberculosis as well as in autoinflammatory diseases makes its signaling components important candidates for drug targetting for these diseases. The two forms of IL-1 (IL-1α and IL-1β) bind to the same cellular receptor, the Type I IL- 1 receptor (IL-1RI) to induce signaling. Upon receptor engagement, IL-1R1 forms a heterodimer with IL-1 receptor accessory protein (IL-1RAcP), which functions as a co receptor. IL-1RAcP cannot bind directly to IL-1 but is essential for IL-1-mediated signaling. Binding of IL-1 to this receptor complex leads to the activation of the transcription factor NF-κB through different signaling mechanisms. Two IL-1 receptor-associated kinases, IRAK-1 and IRAK-2 have been implicated in the activation of NF-κB. IRAK 1 and 2 functions as adapter proteins and protein kinases to transmit downstream signals. It recruits TRAF6 to the IL-1 receptor complex via an interaction with IL-1RAcP. Oligomerization of TRAF6 and subsequent formation of TAK1 and MEKK3 signaling complexes relays the signal via NF-κB-inducing kinase (NIK) to two I-kappaB kinases (IKK-1 and -2), leading to NF-kappaB activation. Activation of other mitogen activated protein kinases, including JNKs and p38 MAPK through various MAP2Ks also play important roles in mediating IL-1 responses by activating transcription through the AP-1 transcription factor. The above mentioned signaling events co-operatively induce the expression of IL-1 target genes such as CCL2, IL-8 and IL-6. The interactions and intersections between canonical and non-canonical Interleukin-1 signaling systems are depicted in the pathway map. Regulation of IL-1 signaling can be brought about by various mechanisms. The IL-1 family member IL-1RA can bind to the IL1-R1 receptor with similar affinity as IL-1α and β, but is incapable of activating the signaling response. The type II IL-1 receptor can bind to IL-1 alpha and beta but lacks signaling capacity. The naturally occurring 'shed' domains of the extracellular IL-1 receptor chains (IL-1RI, IL-1RII and IL- 1RAcP) also act as inhibitors of IL-1 signaling. In the cell, IL-1R binds to toll- interacting protein (TOLLIP), which results in the inhibition of IRAK1 and by promoting efficient degradation of IL-1R by targeting the internalized receptor to endosomes. Other mechanisms such as p38MAPK mediated phosphorylation of TAB1 which results in the inactivation of TAK1, and expression of genes including MAPK phosphatase 1 (MKP-1) and Inhibitor of kappa B alpha (NFKBIA) that inhibit IL-1 signaling components also serve as negative regulators of IL-1 signaling.

Please access this pathway at NetSlim database.

If you use this pathway, please cite following paper:
Kandasamy, K., Mohan, S. S., Raju, R., Keerthikumar, S., Kumar, G. S. S., Venugopal, A. K., Telikicherla, D., Navarro, J. D., Mathivanan, S., Pecquet, C., Gollapudi, S. K., Tattikota, S. G., Mohan, S., Padhukasahasram, H., Subbannayya, Y., Goel, R., Jacob, H. K. C., Zhong, J., Sekhar, R., Nanjappa, V., Balakrishnan, L., Subbaiah, R., Ramachandra, Y. L., Rahiman, B. A., Prasad, T. S. K., Lin, J., Houtman, J. C. D., Desiderio, S., Renauld, J., Constantinescu, S. N., Ohara, O., Hirano, T., Kubo, M., Singh, S., Khatri, P., Draghici, S., Bader, G. D., Sander, C., Leonard, W. J. and Pandey, A. (2010). NetPath: A public resource of curated signal transduction pathways. Genome Biology. 11:R3.

Steps of the pathway:
- (Il1b, Il1rap, Il1a, Il1r1) leads to Irak1 {Ub} (IL-1 stimulates the interaction of activated IRAK1 with IL1R1 in human osteosarcoma cells and in human 293 cells upon IL-1 stimulation.; IL-1 stimulates the interaction of activated IRAK1 with IL-1RAcP in a constitutive manner in 293 cells and promotes signaling.)
- Irak1 {Ub} leads to Tollip (IL-1 stimulates the phosphorylation of TOLLIP by activated IRAK1 in 293-Luc cells.)
- Irak1 {Ub} leads to Irak2 (IL-1 stimulated active IRAK1 phosphorylates IRAK2 in 293 cells.)
- Irak1 {Ub} leads to Irak1 {Ub}
- Irak1 {Ub} leads to Irak3
- Irak1 {Ub} leads to Peli2
- Irak1 {Ub} leads to PELI1
- Irak1 {Ub} leads to Traf6 (IL-1 stimulates the recruitment of IRAK1 to IL-1 receptor complex, followed by interaction of activated IRAK1 with TRAF6 in 293T cells, leading to NFKB activation.)
- Irak2 leads to Irak2
- Irak2 leads to Traf6 (IL-1 stimulates the recruitment of IRAK2 to IL-1 receptor complex, followed by interaction of activated IRAK2 with TRAF6 in 293T cells, leading to NFKB activation.)
- Traf6 leads to Ecsit (IL-1 stimulates the interaction of ECSIT with TRAF6 and promotes TRAF6 dependent IRAK mediated activation of NFKB in 293T cells.)
- Traf6 leads to Sqstm1
- Ecsit leads to Map3k1 {P} (IL-1 stimulates the interaction of the adapter protein ECSIT with MEKK1 in 293 cells.)
- Map3k1 {P} leads to Map2k7 {P} (dashed line)
- Map3k1 {P} leads to Map2k4 {P} (dashed line)
- Map2k7 {P} leads to Mapk8 {P} (dashed line)
- Map2k4 {P} leads to Mapk8 {P} (dashed line)
- Map2k4 {P} leads to Mapk14 {P} (dashed line)
- Mapk14 {P} leads to Mapkapk2 {P} (dashed line)
- Mapk14 {P} leads to Mapk14 {P} (dashed line)
- Mapkapk2 {P} leads to Hspb2 (C8h11orf52) {P} (dashed line)
- Mapk14 {P} leads to Atf2 {P}
- Atf2 {P} leads to Jun {P}
- Irak3 leads to Irak3
- (Il1rap, Il1r1) leads to Tollip (IL-1 stimulates the recruitment of TOLLIP to the IL-1 receptor complex where it binds with IL-1RAcP in HEK293T cells.; IL-1 stimulates the interaction of recruited TOLLIP with type I IL-1 receptor and IL-1RAcP through IRAK recruitment and activation in HEK293T cells.)
- (Il1rap, Il1r1) leads to Myd88 (IL-1 stimulates the recruitment of MYD88 to the IL-1 receptor complex, further associates with IL-1RAcP in 293T cells which results in the induction of NFKB activity.)
- (Il1rap, Il1r1) leads to Ptpn11 {P} (dashed line)
- (Il1rap, Il1r1) leads to Pik3r1
- (Il1rap, Il1r1) leads to Irak2 (IL-1 induces the recruitment of IRAK2 to receptor leading to interaction via NH2 terminal segment with cytoplasmic domain of Type I IL-1 receptor in 293 cells.)
- Myd88 leads to Irak4 (IL1A,IL1R1,IL1RAP,MYD88,IRAK4 forms a complex upon stimulation with IL-1 in mouse (EL4 6.1)cells.)
- Irak4 leads to Irak4
- Irak4 leads to Irak1 {Ub}
- Irak4 leads to PELI1
- Irak4 leads to Traf6 {Ub} (IL-1 stimulates the interaction of activated IRAK4 with TRAF6 in 293 cells which results in the induction of NFKB activity.)
- Traf6 {Ub} leads to Prkcz (IL-1 stimulates the interaction of N-terminal domain of activated TRAF6 with PRKCZ in 293 cells.)
- Traf6 {Ub} leads to Tab2 (IL-1 stimulates the ubiquitination of TAB2 by TRAF6 in 293 cells.)
- Ptpn11 {P} leads to Plcg1 {P} (dashed line)
- Plcg1 {P} leads to Ca²⁺ (dashed line)
- Ca²⁺ leads to Map2k2 {P} (dashed line)
- Myd88 leads to Irak2
- Myd88 leads to Irak1 {Ub} (IL-1 stimulates the recruitment of MYD88 to IL-1 functional receptor complex and subsequent association with underphosphorylated IRAK1 in 293 cells, thereby MYD88 participates in connecting receptors with a downstream kinase IRAK1.)
- vesicle -- Ligand
- Pik3r2 leads to Akt1 {P} (dashed line)
- Traf6 leads to Map3k3 {P} (IL-1 stimulates the interaction of MAP3K3 and TRAF6 in mouse embryonic fibroblasts(MEF) cells.; RING and zinc finger domains of TRAF6 were involved in the activation of MEKK3)
- Map3k3 {P} leads to Map2k7 {P} (dashed line)
- Map3k3 {P} leads to Map2k3 {P} + Ikbkg (dashed line)
- Map3k3 {P} leads to Map2k6 {P} (dashed line)
- Map2k3 {P} leads to Mapk14 {P} (dashed line)
- Map2k6 {P} leads to Mapk14 {P} (dashed line)
- Traf6 leads to Tab3 (IL-1 stimulates the ubiquitination of TAB3 by TRAF6 in 293 cells.)
- Traf6 leads to Map3k7 {P} (IL-1 stimulates the polyubiquitination of TAK1 by TRAF6 in mouse embryonic fibroblasts (MEF) cells.)
- Map3k7 {P} leads to Map3k3 {P} (IL-1 stimulates the formation of a complex consisting of MAP3K3,TRAF6 and MAP3K7 in mouse embryonic fibroblasts cells.)
- Map3k7 {P} leads to Map3k7 {P}
- Map3k7 {P} leads to Map3k14
- Map3k7 {P} leads to Map2k4 {P} + Map2k6 {P} + Map2k3 {P} (dashed line)
- Map3k14 leads to Chuk {P} (IL-1 stimulates the phosphorylation of NIK by activated TAK1, followed by its association with IKK-alpha in 293 cells. Thus, TAK1 induced activation of IKK-alpha is achieved through activation of NIK.)
- Chuk {P} leads to Rela {P} (p65 NFKB(RELA) is phosphorylated by IKK beta upon IL-1 stimulation in HeLa cells.)
- Rela {P} leads to Rela {P} (dashed line)
- Map3k2 {P} leads to Map2k4 {P} + Map2k7 {P}
- UBE2N leads to Traf6 {Ub}
- Map2k1 {P} leads to Mapk1 {P} (dashed line)
- Ikbkb {P} leads to NFKBIA {P} (IkappaB alpha (NFKBIA) undergoes phosphorylation upon IL-1 stimulation in HeLa cells.)
- NFKBIA {P} leads to Nfkb1 {P}
- Nfkb1 {P} leads to Nfkb1 {P} (dashed line)
- Nfkb1 {P} -> CCL2 RNA (transcription/translation) (NFKB activates MCP1 expression upon IL-1 stimulation.)
- Mapk9 {P} leads to Mapk8 {P} (dashed line)
- Rel {P} leads to Rel {P} (dashed line)
- Mapk9 {P} leads to Jun {P}
- Il1rap -- Il1rap

Also drawn, without a connecting line: Traf6 {Ub}; MAPK3 {P}

Gene products (55): Mapk8, Ikbkg, Chuk, Rel, Nfkb1, Map2k2, Map3k7, Map3k2, Map3k3, Il1b, Myd88, Mapkapk2, Il1rap, Map2k3, Ptpn11, Rela, Ikbkb, Mapk14, Map2k1, Tollip, Ube2v1l1, Plcg1, Traf6, Tab2, Tab3, Prkcz, Pik3r2, Mapk1, MAPK3, Ccl2, Nfkbia, Sqstm1, C8h11orf52, Map2k7, Map2k4, Map3k1, Map3k14, Ecsit, Il1a, Il1r1, Pik3r1, Tab1, Akt1, Peli2, Mapk9, Nfkbib, Peli1, Ube2n, Map2k6, Irak4, Irak1, Irak3, Irak2, Jun, Atf2

Small molecules: Ca²⁺ (HMDB0000464)

Diagram labels: Legend; mRNA; Protein; Enzyme complex; Protein-protein interaction; Protein - protein dissociation; Leads to through unknown mechanism; Positive regulation of gene expression; Negative regulation of gene expression; Auto catalysis; Label; Acetylation; Deacetylation; Phosphorylation; Dephosphorylation; Sumoylation; Desumoylation; Ubiquitination; Deubiquitination; Methylation; Demethylation; Palmitoylation; Proteolytic cleavage; Inhibition; Transport; Induced catalysis; Phosphorylated protein; Ubiquitinated protein; Translocation; Plasma membrane; Cytoplasm; Extracellular; Endosome; Endoplasmic reticulum; Golgi apparatus; Mitochondrion; Nucleus
References:
- Kandasamy K et al. (2010) NetPath: a public resource of curated signal transduction pathways. Genome Biol. PMID 20067622